Phenylalanine metabolism - Budorcas taxicolor (takin)
KEGG pathway btax00360
Organism: Budorcas taxicolor (takin) (Eukaryotes > Animals > Mammals > Artiodactyla)
Projected from a reference pathway through KEGG orthologs, so not all of it need apply to this organism.
Class: Metabolism > Amino acid metabolism

Reactions:
- Phenylacetyl-CoA => Phenylacetylglycine. Phenylacetyl-CoA + Glycine <=> Phenylacetylglycine + CoA (R05841, EC 2.3.1.192). Catalysed by glycine N-phenylacetyltransferase: 128060788.
- Phenylpyruvate <=> L-Phenylalanine. L-Phenylalanine + 2-Oxoglutarate <=> Phenylpyruvate + L-Glutamate (R00694, EC 2.6.1.1, 2.6.1.5). Catalysed by tyrosine aminotransferase: TAT (128063671); aspartate aminotransferase, cytoplasmic: GOT1 (128067694), GOT1L1 (128068394); aspartate aminotransferase, mitochondrial: GOT2 (128063114).
- Phenylpyruvate => 2-Hydroxyphenylacetate. Phenylpyruvate + Oxygen <=> 2-Hydroxyphenylacetate + CO2 (R01372, EC 1.13.11.27). Catalysed by 4-hydroxyphenylpyruvate dioxygenase: HPD (128062098).
- Phenylacetaldehyde <=> Phenylacetic acid. Phenylacetaldehyde + NAD+ + H2O <=> Phenylacetic acid + NADH + H+ (R02536, EC 1.2.1.5). Catalysed by aldehyde dehydrogenase (NAD(P)+): ALDH3A1 (128064489), ALDH3B1 (128068795), 128068951.
- Phenylacetaldehyde <=> Phenylacetic acid. Phenylacetaldehyde + NADP+ + H2O <=> Phenylacetic acid + NADPH + H+ (R02537, EC 1.2.1.5). Catalysed by aldehyde dehydrogenase (NAD(P)+): ALDH3A1, ALDH3B1, 128068951.
- Phenylpyruvate <=> 2-Hydroxy-3-phenylpropenoate (R01378, EC 5.3.2.1). Catalysed by phenylpyruvate tautomerase: MIF (128062455).
- L-Phenylalanine => Phenylpyruvate. L-Phenylalanine + H2O + Oxygen <=> Phenylpyruvate + Ammonia + Hydrogen peroxide (R00689, EC 1.4.3.2). Catalysed by L-amino-acid oxidase: 128045761, 128051007, 128062953.
- L-Phenylalanine => Phenethylamine. L-Phenylalanine <=> Phenethylamine + CO2 (R00699, EC 4.1.1.28). Catalysed by aromatic-L-amino-acid/L-tryptophan decarboxylase: DDC (128046556).
- Phenethylamine <=> Phenylacetaldehyde. Phenethylamine + Oxygen + H2O <=> Phenylacetaldehyde + Ammonia + Hydrogen peroxide (R02613, EC 1.4.3.21, 1.4.3.4). Catalysed by monoamine oxidase: MAOB (128069783), MAOA (128069877); primary-amine oxidase: 128065268, 128065270, AOC2 (128065272), 128065273, 128065274.
- L-Phenylalanine => L-Tyrosine. Tetrahydrobiopterin + L-Phenylalanine + Oxygen <=> Dihydrobiopterin + L-Tyrosine + H2O (R01795, EC 1.14.16.1). Catalysed by phenylalanine-4-hydroxylase: PAH (128048573).
